A KEGG organism pathway
Organism: Candidatus Sulfurimonas marisnigri (Prokaryotes > Bacteria > Campylobacterota > Sulfurimonas)
Derived from the reference map by orthology, which does not show that the pathway is active here.

[Reactions]
  L-Tyrosine <=> 3-(4-Hydroxyphenyl)pyruvate. L-Tyrosine + 2-Oxoglutarate <=> 3-(4-Hydroxyphenyl)pyruvate + L-Glutamate (R00734, EC 2.6.1.1, 2.6.1.9). Catalysed by aspartate aminotransferase: HUE87_06865; histidinol-phosphate aminotransferase: HUE87_02200.

Name of this pathway: Tyrosine metabolism - Candidatus Sulfurimonas marisnigri
KEGG pathway smas00350
Class: Metabolism > Amino acid metabolism
